One carbon pool by folate - Francisella tularensis subsp. novicida U112
KEGG pathway ftx00670
Organism: Francisella tularensis subsp. novicida U112 (Prokaryotes > Bacteria > other Gammaproteobacteria > Francisella)
The steps and any description are KEGG's general ones. This genome's genes are matched to them by orthology.
Class: Metabolism > Metabolism of cofactors and vitamins

[C1-unit interconversion, prokaryotes (module M00140, partly present)]
Step 1: Tetrahydrofolate <=> 5,10-Methylenetetrahydrofolate. 5,10-Methylenetetrahydrofolate + Glycine + H2O <=> Tetrahydrofolate + L-Serine (R00945, EC 2.1.2.1). Catalysed by glycine hydroxymethyltransferase: AW25_747.
Step 2: 5,10-Methylenetetrahydrofolate <=> 5,10-Methenyltetrahydrofolate. 5,10-Methylenetetrahydrofolate + NADP+ <=> 5,10-Methenyltetrahydrofolate + NADPH (R01220, EC 1.5.1.5). Catalysed by methylenetetrahydrofolate dehydrogenase (NADP+) / methenyltetrahydrofolate cyclohydrolase: folD (AW25_1617).
Step 3: 5,10-Methenyltetrahydrofolate <=> 10-Formyltetrahydrofolate. 5,10-Methenyltetrahydrofolate + H2O <=> 10-Formyltetrahydrofolate + H+ (R01655, EC 3.5.4.9). Catalysed by methylenetetrahydrofolate dehydrogenase (NADP+) / methenyltetrahydrofolate cyclohydrolase: folD.
Step 4: 10-Formyltetrahydrofolate <=> Tetrahydrofolate. Reaction R00943. No gene is listed for this step.

[Further reactions]
- L-Methionine => S-Adenosyl-L-methionine. Orthophosphate + Diphosphate + S-Adenosyl-L-methionine <=> ATP + L-Methionine + H2O (R00177, EC 2.5.1.6). Catalysed by S-adenosylmethionine synthetase: metK (AW25_435).
- Tetrahydrofolate <=> 5,10-Methylenetetrahydrofolate. [Protein]-S8-aminomethyldihydrolipoyllysine + Tetrahydrofolate <=> Dihydrolipoylprotein + 5,10-Methylenetetrahydrofolate + Ammonia (R04125, EC 2.1.2.10). Catalysed by glycine cleavage system T protein (aminomethyltransferase): gcvT (AW25_1524).
- 5,10-Methylenetetrahydrofolate <=> Dihydrofolate. dUMP + 5,10-Methylenetetrahydrofolate <=> Dihydrofolate + dTMP (R02101, EC 2.1.1.45). Catalysed by thymidylate synthase: thyA (AW25_758).
- Dihydrofolate <=> Tetrahydrofolate. Tetrahydrofolate + NAD+ <=> Dihydrofolate + NADH + H+ (R00936, EC 1.5.1.3). Catalysed by dihydrofolate reductase: dfrA (AW25_1816).
- Dihydrofolate <=> Tetrahydrofolate. Tetrahydrofolate + NADP+ <=> Dihydrofolate + NADPH + H+ (R00939, EC 1.5.1.3). Catalysed by dihydrofolate reductase: dfrA.
- 5,10-Methenyltetrahydrofolate => Folinic acid. Folinic acid <=> 5,10-Methenyltetrahydrofolate + H2O (R02300, EC 2.1.2.10). Catalysed by glycine cleavage system T protein (aminomethyltransferase): gcvT.
- Folinic acid => 5,10-Methenyltetrahydrofolate. ATP + Folinic acid + H+ <=> ADP + Orthophosphate + 5,10-Methenyltetrahydrofolate (R02301, EC 6.3.3.2). Catalysed by 5-formyltetrahydrofolate cyclo-ligase: AW25_767.
- 5,10-Methenyltetrahydrofolate => Tetrahydrofolate. 5'-Phosphoribosylglycinamide + 5,10-Methenyltetrahydrofolate + H2O <=> 5'-Phosphoribosyl-N-formylglycinamide + Tetrahydrofolate (R04326, EC 2.1.2.2). Catalysed by phosphoribosylglycinamide formyltransferase 1: purN (AW25_1613).
- 10-Formyltetrahydrofolate => Tetrahydrofolate. 10-Formyltetrahydrofolate + H2O <=> Formate + Tetrahydrofolate (R00944, EC 3.5.1.10). Catalysed by formyltetrahydrofolate deformylase: purU (AW25_1397).
- 10-Formyltetrahydrofolate <=> Tetrahydrofolate. 10-Formyltetrahydrofolate + 5'-Phosphoribosylglycinamide <=> Tetrahydrofolate + 5'-Phosphoribosyl-N-formylglycinamide (R04325, EC 2.1.2.2). Catalysed by phosphoribosylglycinamide formyltransferase 1: purN.
- 10-Formyltetrahydrofolate <=> Tetrahydrofolate. 10-Formyltetrahydrofolate + 1-(5'-Phosphoribosyl)-5-amino-4-imidazolecarboxamide <=> Tetrahydrofolate + 1-(5'-Phosphoribosyl)-5-formamido-4-imidazolecarboxamide (R04560, EC 2.1.2.3). Catalysed by phosphoribosylaminoimidazolecarboxamide formyltransferase / IMP cyclohydrolase: purH (AW25_23).
- Folate => Tetrahydrofolate. Tetrahydrofolate + 2 NAD+ <=> Folate + 2 NADH + 2 H+ (R00937, EC 1.5.1.3). Catalysed by dihydrofolate reductase: dfrA.
- Folate => Tetrahydrofolate. Tetrahydrofolate + 2 NADP+ <=> Folate + 2 NADPH + 2 H+ (R00940, EC 1.5.1.3). Catalysed by dihydrofolate reductase: dfrA.
- Folate <=> Dihydrofolate. Dihydrofolate + NAD+ <=> Folate + NADH + H+ (R02235, EC 1.5.1.3). Catalysed by dihydrofolate reductase: dfrA.
- Folate <=> Dihydrofolate. Dihydrofolate + NADP+ <=> Folate + NADPH + H+ (R02236, EC 1.5.1.3). Catalysed by dihydrofolate reductase: dfrA.

[Other genes on the map]
- AW25_1522: cys/Met metabolism PLP-dependent enzyme family protein [K00282; EC 1.4.4.2]
- AW25_1521: beta-eliminating lyase family protein [K00283; EC 1.4.4.2]
- lpdA (AW25_509): dihydrolipoyl dehydrogenase [K00382; EC 1.8.1.4]
- gcvH (AW25_1523): glycine cleavage system H protein [K02437]
- gcvH (AW25_813): glycine cleavage system H protein [K02437]

[Modules complete in this genome]
- Glycine cleavage system (M00621)
